Pathway: Aminobenzoate degradation - Arthrobacter woluwensis
KEGG pathway aww00627
Organism: Arthrobacter woluwensis (Prokaryotes > Bacteria > Actinomycetota > Arthrobacter)
Projected from a reference pathway through KEGG orthologs, so not all of it need apply to this organism.
Only part of this genome's gene assignments is listed here.
Class: Metabolism > Xenobiotics biodegradation and metabolism

## Reactions
* Benzoyl phosphate => Benzoate. Benzoyl phosphate + H2O <=> Benzoate + Orthophosphate (R01421, EC 3.6.1.7). Catalysed by acylphosphatase: G8758_14900.
* Crotonoyl-CoA => (S)-3-Hydroxybutanoyl-CoA. (S)-3-Hydroxybutanoyl-CoA <=> Crotonoyl-CoA + H2O (R03026, EC 4.2.1.17). Catalysed by enoyl-CoA hydratase: G8758_15755.
